MapMan bin: Protein homeostasis > ubiquitin-proteasome system > 26S proteasome > 19S regulatory particle > non-ATPase components > regulatory component RPN9
Species: Carica papaya
Database: MapMan bin assignment (PLAZA 5.0)
Identifier: 19.2.5.2.2.8
Parent bin: Protein homeostasis > ubiquitin-proteasome system > 26S proteasome > 19S regulatory particle > non-ATPase components

Genes assigned to this bin (2):
- Cpa.g.c47157
- Cpa.g.sc2151.1
